Folate metabolism in Lactobacillus amylovorus GRL1118
Subsystem of AGORA2 Lactobacillus amylovorus GRL1118, a genome-scale metabolic model of Lactobacillus amylovorus GRL1118, version 2.01. It holds 19 reactions and 15 genes.
Reactions are grouped by the subsystem they have in other AGORA2 strains.

reaction | equation | compartment | EC | gene rule | PMID
5-Formyltetrahydrofolate:L-glutamate N-formiminotransferase | 5-formyltetrahydrofolate(2-) + L-glutamate <=> H+ + N-Formyl-L-glutamate + 5,6,7,8-Tetrahydrofolate | cytoplasm | - | fmt [WP_013642174.1] or fmt [LAB52_RS06705] | -
Dihydrofolate Reductase | 7,8-Dihydrofolate + H+ + NADPH <=> NADP+ + 5,6,7,8-Tetrahydrofolate | cytoplasm | 1.5.1.3 | 695562.4.889_12.peg | -
TetrahydrofolateL-glutamate gamma-ligase (ADP-forming) | ATP + L-glutamate + 5,6,7,8-Tetrahydrofolate => ADP + H+ + phosphate + Tetrahydrofolyl-[Glu](2) | cytoplasm | 6.3.2.17 | 695562.4.781_11_19.peg | -
Formate-Tetrahydrofolate Ligase | ATP + Formate + 5,6,7,8-Tetrahydrofolate => 10-Formyltetrahydrofolate + ADP + phosphate | cytoplasm | 6.3.2.17 | LAB52_RS05850 or LAB52_RS07730 or LAB52_RS07730 [WP_014566084.1] or LAB52_RS05850 [WP_014565897.1] | -
Folylpolyglutamate Synthetase (10Fthf) | 10-Formyltetrahydrofolate + ATP + 4 L-glutamate => 10-formyltetrahydrofolate-[Glu](5) + ADP + 3 H2O + H+ + phosphate | cytoplasm | 6.3.2.17 | LAB52_RS04070 and LAB52_RS04070 | -
Methenyltetrahydrofolate Cyclohydrolase | H2O + 5,10-Methenyltetrahydrofolate <=> 10-Formyltetrahydrofolate + H+ | cytoplasm | 3.5.4.9 | LAB52_RS07730 or LAB52_RS05850 or LAB52_RS07730 [WP_014566084.1] or LAB52_RS05850 [WP_014565897.1] or (LAB52_RS06760 and LAB52_RS06760) | -
Glutamate formiminotransferase (EC 2.1.2.5) @ Glutamate formyltransferase | 5-Formiminotetrahydrofolate + L-glutamate <=> N-Formimidoyl-L-glutamate + H+ + 5,6,7,8-Tetrahydrofolate | cytoplasm | 2.1.2.5 | fmt [LAB52_RS06705] or fmt [WP_013642174.1] | -
Glycine Cleavage System | Glycine + NAD+ + 5,6,7,8-Tetrahydrofolate => CO2 + 5,10-Methylenetetrahydrofolate + NADH + Ammonium | cytoplasm | 2.1.2.10 | purN [WP_014566079.1] or purN [LAB52_RS07685] | -
methylenetetrahydrofolate reductase NADPH2 | 5-Methyltetrahydrofolate + NADP+ <=> 2 H+ + 5,10-Methylenetetrahydrofolate + NADPH | cytoplasm | 1.5.1.20 | - | -
Methylenetetrahydrofolate Dehydrogenase (NADP) | 5,10-Methylenetetrahydrofolate + NADP+ <=> 5,10-Methenyltetrahydrofolate + NADPH | cytoplasm | 1.5.1.5 | LAB52_RS06760 and LAB52_RS06760 | -
aminomethyltransferase | 5-formyltetrahydrofolate(2-) + H+ <=> H2O + 5,10-Methenyltetrahydrofolate | cytoplasm | - | purN [LAB52_RS07685] or purN [WP_014566079.1] | -
rxn03005 | N2-Formyl-N1-(5-phospho-D-ribosyl)glycinamide + 2 H+ + 5,6,7,8-Tetrahydrofolate <=> N1-(5-Phospho-D-ribosyl)glycinamide + H2O + 5,10-Methenyltetrahydrofolate | cytoplasm | - | purN [LAB52_RS07685] or purN [WP_014566079.1] | -
alkaline phosphatase (Dihydroneopterin) | 7,8-dihydroneopterin 3-triphosphate(4-) + 3 H2O => Dihydroneopterin + 2 H+ + 3 phosphate | cytoplasm | 3.1.3.1 | pglZ [WP_014565834.1] or LAB52_RS03870 [WP_013437572.1] or LAB52_RS04780 [WP_013437753.1] | -
dihydroneopterin aldolase | Dihydroneopterin => 2-Amino-4-hydroxy-6-hydroxymethyl-7,8-dihydropteridine + glycolaldehyde | cytoplasm | 4.1.2.25 | - | -
dihydropteroate synthase | 2-Amino-4-hydroxy-6-hydroxymethyl-7,8-dihydropteridine + 4-Aminobenzoate => Dihydropteroate + H2O | cytoplasm | 2.5.1.15 | - | -
dihydrofolate synthase | ATP + Dihydropteroate + L-glutamate => ADP + 7,8-Dihydrofolate + H+ + phosphate | cytoplasm | 6.3.2.12 | 695562.4.781_11_19.peg | -
dihydrofolate reductase | 7,8-Dihydrofolate + NADP+ <=> Folate + NADPH | cytoplasm | 1.5.1.3 | LAB52_RS04565 or LAB52_RS04770 [WP_013641816.1] | -
Meso-diaminopimelate D-dehydrogenase | meso-2,6-Diaminoheptanedioate + H2O + NADP+ <=> H+ + L-2-Amino-6-oxopimelate + NADPH + Ammonium | cytoplasm | 1.4.1.16 | 695562.4.841.peg | -
5-Formethyltetrahydrofolate Cyclo-Ligase | 5-formyltetrahydrofolate(2-) + ATP => ADP + 5,10-Methenyltetrahydrofolate + phosphate | cytoplasm | 6.3.3.2 | LAB52_RS07470 or LAB52_RS07470 [WP_014566060.1] | -

Genes: fmt, pglZ, LAB52_RS03870, LAB52_RS04780, 695562.4.841.peg, LAB52_RS04565, LAB52_RS04770, 695562.4.889_12.peg, 695562.4.781_11_19.peg, purN, LAB52_RS04070, LAB52_RS07470, LAB52_RS05850, LAB52_RS07730, LAB52_RS06760